A KEGG organism pathway
Organism: Erwinia tracheiphila (Prokaryotes > Bacteria > Enterobacteria > Erwinia)
Genes are placed on KEGG's reference pathway by orthology. The organism may not use every step.
Only part of this genome's gene assignments is listed here.

Reaction sequence 1
Step 1: Sulfate <=> Adenylyl sulfate. ATP + Sulfate <=> Diphosphate + Adenylyl sulfate (R00529, EC 2.7.7.4). Catalysed by sulfate adenylyltransferase subunit 1: cysN (LU633_18300); sulfate adenylyltransferase subunit 2: cysD (LU633_18305).
Step 2: Adenylyl sulfate => 3'-Phosphoadenylyl sulfate. ATP + Adenylyl sulfate <=> ADP + 3'-Phosphoadenylyl sulfate (R00509, EC 2.7.1.25). Catalysed by adenylylsulfate kinase: cysC (LU633_18295).
Step 3: 3'-Phosphoadenylyl sulfate => Sulfite. Thioredoxin + 3'-Phosphoadenylyl sulfate <=> Thioredoxin disulfide + Sulfite + Adenosine 3',5'-bisphosphate (R02021, EC 1.8.4.8). Catalysed by phosphoadenosine phosphosulfate reductase: LU633_18320.
Step 4: Sulfite <=> Hydrogen sulfide. Hydrogen sulfide + 3 NADP+ + 3 H2O <=> Sulfite + 3 NADPH + 3 H+ (R00858, EC 1.8.1.2). Catalysed by sulfite reductase (NADPH) flavoprotein alpha-component: cysJ (LU633_18330); sulfite reductase (NADPH) hemoprotein beta-component: cysI (LU633_18325).

Reaction sequence 2
Step 1: L-Serine => O-Acetyl-L-serine. L-Serine + Acetyl-CoA <=> O-Acetyl-L-serine + CoA (R00586, EC 2.3.1.30). Catalysed by serine O-acetyltransferase: cysE (LU633_24070).
Step 2: O-Acetyl-L-serine + Hydrogen sulfide => L-Cysteine. O-Acetyl-L-serine + Hydrogen sulfide <=> L-Cysteine + Acetate (R00897, EC 2.5.1.47). Catalysed by cysteine synthase: cysK (LU633_18075).

Further reactions
  3'-Phosphoadenylyl sulfate => Adenylyl sulfate. 3'-Phosphoadenylyl sulfate + H2O <=> Adenylyl sulfate + Orthophosphate (R00508, EC 3.1.3.7). Catalysed by 3'(2'), 5'-bisphosphate nucleotidase: cysQ (LU633_21820).
  O-Succinyl-L-homoserine + Hydrogen sulfide => Succinate + L-Homocysteine. O-Succinyl-L-homoserine + Hydrogen sulfide <=> L-Homocysteine + Succinate (R01288, EC 2.5.1.48). Catalysed by cystathionine gamma-synthase: metB (LU633_23880).
  Thiosulfate => Sulfite. Thiosulfate + Cyanide ion <=> Sulfite + Thiocyanate (R01931, EC 2.8.1.1). Catalysed by thiosulfate/3-mercaptopyruvate sulfurtransferase: sseA (LU633_07280); thiosulfate sulfurtransferase: glpE (LU633_02495).
  L-Homoserine => O-Succinyl-L-homoserine. Succinyl-CoA + L-Homoserine <=> CoA + O-Succinyl-L-homoserine (R01777, EC 2.3.1.46). Catalysed by homoserine O-succinyltransferase/O-acetyltransferase: metA (LU633_24630).
  Taurine => Sulfite. Taurine + 2-Oxoglutarate + Oxygen <=> Sulfite + Aminoacetaldehyde + Succinate + CO2 (R05320, EC 1.14.11.17). Catalysed by taurine dioxygenase: tauD (LU633_02755).

Other genes on the map
  cysA (LU633_18020): sulfate\/thiosulfate ABC transporter ATP-binding protein CysA [K02045; EC 7.3.2.3]
  cysT (LU633_18010): sulfate/thiosulfate transport system permease protein [K02046]
  cysW (LU633_18015): sulfate/thiosulfate transport system permease protein [K02047]
  cysP (LU633_18005): sulfate/thiosulfate transport system substrate-binding protein [K02048]
  tauB (LU633_02745): taurine ABC transporter ATP-binding subunit [K10831; EC 7.6.2.7]
  tauA (LU633_02740): taurine transport system substrate-binding protein [K15551]
  tauC (LU633_02750): taurine transport system permease protein [K15552]
  LU633_21485: ATP-binding cassette domain-containing protein [K15555; EC 7.6.2.14]
  LU633_24030: sulfate ABC transporter substrate-binding protein [K23163]

The pathway described above: Sulfur metabolism - Erwinia tracheiphila
KEGG pathway etp00920
Class: Metabolism > Energy metabolism

Modules complete in this genome
  Cysteine biosynthesis, serine => cysteine (M00021)
  Assimilatory sulfate reduction, sulfate => H2S (M00176)
